A KEGG organism pathway
Organism: Streptomyces pactum (Prokaryotes > Bacteria > Actinomycetota > Streptomyces)
Genes are placed on KEGG's reference pathway by orthology. The organism may not use every step.

[Reaction sequence 1]
1. Acetyl-CoA + Oxaloacetate <=> Citrate. Citrate + CoA <=> Acetyl-CoA + H2O + Oxaloacetate (R00351, EC 2.3.3.1). Catalysed by citrate synthase: B1H29_09610, B1H29_09615, B1H29_21035, B1H29_23825.
2. Citrate <=> Isocitrate. Citrate <=> cis-Aconitate + H2O (R01325, EC 4.2.1.3). Catalysed by aconitate hydratase A / 2-methylisocitrate dehydratase: B1H29_08750. Then: Isocitrate <=> cis-Aconitate + H2O (R01900, EC 4.2.1.3). Catalysed by aconitate hydratase A / 2-methylisocitrate dehydratase: B1H29_08750. Alternatively: Citrate <=> Isocitrate (R01324, EC 4.2.1.3). Catalysed by aconitate hydratase A / 2-methylisocitrate dehydratase: B1H29_08750.
3. Isocitrate => 2-Oxoglutarate. Isocitrate + NADP+ <=> Oxalosuccinate + NADPH + H+ (R01899, EC 1.1.1.42). Catalysed by isocitrate dehydrogenase: B1H29_05025. Then: Oxalosuccinate <=> 2-Oxoglutarate + CO2 (R00268, EC 1.1.1.42). Catalysed by isocitrate dehydrogenase: B1H29_05025. Alternatively: Isocitrate + NADP+ <=> 2-Oxoglutarate + CO2 + NADPH + H+ (R00267, EC 1.1.1.42). Catalysed by isocitrate dehydrogenase: B1H29_05025.
4. 2-Oxoglutarate + Enzyme N6-(lipoyl)lysine => [Dihydrolipoyllysine-residue succinyltransferase] S-succinyldihydrolipoyllysine. 2-Oxoglutarate + Thiamin diphosphate <=> 3-Carboxy-1-hydroxypropyl-ThPP + CO2 (R00621, EC 1.2.4.2). Catalysed by multifunctional 2-oxoglutarate metabolism enzyme: kgd (B1H29_12210). Then: 3-Carboxy-1-hydroxypropyl-ThPP + Enzyme N6-(lipoyl)lysine <=> [Dihydrolipoyllysine-residue succinyltransferase] S-succinyldihydrolipoyllysine + Thiamin diphosphate (R03316, EC 1.2.4.2). Catalysed by multifunctional 2-oxoglutarate metabolism enzyme: kgd. Alternatively: 2-Oxoglutarate + Enzyme N6-(lipoyl)lysine <=> [Dihydrolipoyllysine-residue succinyltransferase] S-succinyldihydrolipoyllysine + CO2 (R01700, EC 1.2.4.2). Catalysed by multifunctional 2-oxoglutarate metabolism enzyme: kgd.
5. [Dihydrolipoyllysine-residue succinyltransferase] S-succinyldihydrolipoyllysine <=> Succinyl-CoA + Enzyme N6-(dihydrolipoyl)lysine. Succinyl-CoA + Enzyme N6-(dihydrolipoyl)lysine <=> CoA + [Dihydrolipoyllysine-residue succinyltransferase] S-succinyldihydrolipoyllysine (R02570, EC 2.3.1.61). Catalysed by multifunctional 2-oxoglutarate metabolism enzyme: kgd.
6. Enzyme N6-(dihydrolipoyl)lysine <=> Enzyme N6-(lipoyl)lysine. Enzyme N6-(dihydrolipoyl)lysine + NAD+ <=> Enzyme N6-(lipoyl)lysine + NADH + H+ (R07618, EC 1.8.1.4). Catalysed by dihydrolipoyl dehydrogenase: B1H29_26450.
Alternative to steps 4-5: 2-Oxoglutarate <=> Succinyl-CoA. 2 Reduced ferredoxin + Succinyl-CoA + CO2 + 2 H+ <=> 2 Oxidized ferredoxin + 2-Oxoglutarate + CoA (R01197, EC 1.2.7.11, 1.2.7.3). Catalysed by 2-oxoglutarate/2-oxoacid ferredoxin oxidoreductase subunit alpha: B1H29_15400; 2-oxoglutarate/2-oxoacid ferredoxin oxidoreductase subunit beta: B1H29_15405.
7. Succinyl-CoA <=> Succinate. ATP + Succinate + CoA <=> ADP + Orthophosphate + Succinyl-CoA (R00405, EC 6.2.1.5). Catalysed by succinyl-CoA synthetase alpha subunit: B1H29_06150, B1H29_14420; succinyl-CoA synthetase beta subunit: B1H29_06155, B1H29_14425.
8. Succinate <=> Fumarate. Quinone + Succinate <=> Hydroquinone + Fumarate (R02164, EC 1.3.5.1). Catalysed by succinate dehydrogenase flavoprotein subunit: sdhA (B1H29_04030), B1H29_13045, B1H29_14175; succinate dehydrogenase iron-sulfur subunit: B1H29_04025, B1H29_13050, B1H29_14180; succinate dehydrogenase cytochrome b subunit: B1H29_04035, B1H29_14165; succinate dehydrogenase membrane anchor subunit: B1H29_14170.
9. Fumarate <=> (S)-Malate. (S)-Malate <=> Fumarate + H2O (R01082, EC 4.2.1.2). Catalysed by fumarate hydratase, class I: B1H29_13325; fumarate hydratase, class II: aspA (B1H29_13330).
10. (S)-Malate <=> Oxaloacetate. (S)-Malate + NAD+ <=> Oxaloacetate + NADH + H+ (R00342, EC 1.1.1.37). Catalysed by malate dehydrogenase: B1H29_14330.

[Reaction sequence 2]
1. Pyruvate + Thiamin diphosphate => 2-(alpha-Hydroxyethyl)thiamine diphosphate. Pyruvate + Thiamin diphosphate <=> 2-(alpha-Hydroxyethyl)thiamine diphosphate + CO2 (R00014, EC 1.2.4.1). Catalysed by pyruvate dehydrogenase E1 component: B1H29_25540, B1H29_26435.
2. 2-(alpha-Hydroxyethyl)thiamine diphosphate + Enzyme N6-(lipoyl)lysine <=> [Dihydrolipoyllysine-residue acetyltransferase] S-acetyldihydrolipoyllysine + Thiamin diphosphate (R03270, EC 1.2.4.1). Catalysed by pyruvate dehydrogenase E1 component: B1H29_25540, B1H29_26435.
3. [Dihydrolipoyllysine-residue acetyltransferase] S-acetyldihydrolipoyllysine <=> Acetyl-CoA + Enzyme N6-(dihydrolipoyl)lysine. Acetyl-CoA + Enzyme N6-(dihydrolipoyl)lysine <=> CoA + [Dihydrolipoyllysine-residue acetyltransferase] S-acetyldihydrolipoyllysine (R02569, EC 2.3.1.12). Catalysed by pyruvate dehydrogenase E2 component (dihydrolipoyllysine-residue acetyltransferase): B1H29_26445.
Alternative to steps 1-3: Pyruvate => Acetyl-CoA. Pyruvate + CoA + NAD+ <=> Acetyl-CoA + CO2 + NADH + H+ (R00209, EC 1.2.1.104). Catalysed by pyruvate dehydrogenase E1 component: B1H29_25540, B1H29_26435; dihydrolipoyl dehydrogenase: B1H29_26450; pyruvate dehydrogenase E2 component (dihydrolipoyllysine-residue acetyltransferase): B1H29_26445. Alternatively: 2 Reduced ferredoxin + Acetyl-CoA + CO2 + 2 H+ <=> 2 Oxidized ferredoxin + Pyruvate + CoA (R01196, EC 1.2.7.11). Catalysed by 2-oxoglutarate/2-oxoacid ferredoxin oxidoreductase subunit alpha: B1H29_15400; 2-oxoglutarate/2-oxoacid ferredoxin oxidoreductase subunit beta: B1H29_15405.
4. Enzyme N6-(dihydrolipoyl)lysine <=> Enzyme N6-(lipoyl)lysine. Reaction R07618 (B1H29_26450), as in step 6 of reaction sequence 1.

[Further reactions]
Oxaloacetate => Phosphoenolpyruvate. GTP + Oxaloacetate <=> GDP + Phosphoenolpyruvate + CO2 (R00431, EC 4.1.1.32). Catalysed by phosphoenolpyruvate carboxykinase (GTP): B1H29_13600.
Oxaloacetate => Phosphoenolpyruvate. ITP + Oxaloacetate <=> IDP + Phosphoenolpyruvate + CO2 (R00726, EC 4.1.1.32). Catalysed by phosphoenolpyruvate carboxykinase (GTP): B1H29_13600.
Pyruvate => Oxaloacetate. ATP + Pyruvate + HCO3- <=> ADP + Orthophosphate + Oxaloacetate (R00344, EC 6.4.1.1). Catalysed by pyruvate carboxylase: B1H29_02120.

This pathway is Citrate cycle (TCA cycle) - Streptomyces pactum.
KEGG pathway spac00020
Class: Metabolism > Carbohydrate metabolism

[Modules complete in this genome]
Citrate cycle, first carbon oxidation, oxaloacetate => 2-oxoglutarate (M00010)
Citrate cycle, second carbon oxidation, 2-oxoglutarate => oxaloacetate (M00011)
Gluconeogenesis, oxaloacetate => fructose-6P (M00003)
Citrate cycle (TCA cycle, Krebs cycle) (M00009)
Pyruvate oxidation, pyruvate => acetyl-CoA (M00307)
